One subsystem of EMBL GEMs Mycobacterium interjectum type strain ATCC 51457, a genome-scale metabolic model of Mycobacterium interjectum type strain ATCC 51457: 8 reactions and 6 genes.
The model file names no subsystems; reactions are grouped by the subsystem or pathway that their identifiers have in BiGG, VMH, KEGG or MetaCyc, so a group may be only a fragment of its pathway.

1. D-alanine-D-alanine dipeptidase, EC 3.4.13.22
   D-Alanyl-D-alanine + H2O -> 2 D-Alanine  (cytosol)
   Genes: WP_066907956.1 or WP_066915878.1

2. Murein D,D-endopeptidase (murein4px4p) (periplasm)
   H2O + Two disacharide linked murein units, tetrapeptide corsslinked tetrapeptide (A2pm->D-ala) (middle of chain) -> Two linked disacharide tetrapeptide murein units (uncrosslinked, middle of chain)  (periplasm)
   Genes: WP_096866207.1

3. Murein lytic transglycosylase (murein4p4p) (periplasm)
   Two linked disacharide tetrapeptide murein units (uncrosslinked, middle of chain) -> 2 N-Acetyl-D-glucosamine(anhydrous)N-Acetylmuramyl-tetrapeptide  (periplasm)

4. N-Acetyl-D-glucosamine(anhydrous)N-Acetylmuramyl-tetrapeptide amidase (periplasm)
   N-Acetyl-D-glucosamine(anhydrous)N-Acetylmuramyl-tetrapeptide + H2O -> L-alanine-D-glutamate-meso-2,6-diaminoheptanedioate-D-alanine + N-Acetyl-D-glucosamine(anhydrous)N-Acetylmuramic acid  (periplasm)

5. Murein D,D-endopeptidase (murein5px4p) (periplasm)
   H2O + Two disacharide linked murein units, pentapeptide crosslinked tetrapeptide (A2pm->D-ala) (middle of chain) -> Two linked disacharide pentapeptide and tetrapeptide murein units (uncrosslinked, middle of chain)  (periplasm)
   Genes: WP_096866207.1

6. Murein L,D-endopeptidase (murein5px3p) (periplasm)
   H2O + Two disacharide linked murein units, pentapeptide corsslinked tripeptide (A2pm->A2pm) (middle of chain) -> Two linked disacharide pentapeptide and tripeptide murein units (uncrosslinked, middle of chain)  (periplasm)
   Genes: WP_084453864.1 or WP_084454390.1 or WP_096866110.1

7. Murein lytic transglycosylase (murein4p3p) (periplasm)
   Two linked disacharide tetrapeptide and tripeptide murein units (uncrosslinked, middle of chain) -> N-Acetyl-D-glucosamine(anhydrous)N-Acetylmuramyl-tripeptide + N-Acetyl-D-glucosamine(anhydrous)N-Acetylmuramyl-tetrapeptide  (periplasm)

8. N-Acetyl-D-glucosamine(anhydrous)N-Acetylmuramyl-tripeptide amidase (periplasm)
   N-Acetyl-D-glucosamine(anhydrous)N-Acetylmuramyl-tripeptide + H2O -> L-alanine-D-glutamate-meso-2,6-diaminoheptanedioate + N-Acetyl-D-glucosamine(anhydrous)N-Acetylmuramic acid  (periplasm)

Genes: WP_066907956.1, WP_066915878.1, WP_096866207.1, WP_084453864.1, WP_084454390.1, WP_096866110.1

Subsystem: Murein Recycling